A KEGG organism pathway
Organism: Sinimarinibacterium sp. NLF-5-8 (Prokaryotes > Bacteria > other Gammaproteobacteria > Sinimarinibacterium)
Genes are placed on KEGG's reference pathway by orthology. The organism may not use every step.

[Reactions]
* Dolichyl phosphate D-mannose + [Protein]-L-serine => (Man)1 (Ser/Thr)1. Dolichyl phosphate D-mannose + [Protein]-L-serine <=> Dolichyl phosphate + G13027 (R07620, EC 2.4.1.109). Catalysed by dolichyl-phosphate-mannose-protein mannosyltransferase: GT972_01410.

This pathway is Mannose type O-glycan biosynthesis - Sinimarinibacterium sp. NLF-5-8.
KEGG pathway sini00515
Class: Metabolism > Glycan biosynthesis and metabolism
